One subsystem of ecHepG2_batch (ecModels, ecHepG2), a genome-scale metabolic model of Homo sapiens: 285 reactions and 4 genes (part 1 of 2).

reaction | equation | compartment | EC | gene rule | PMID
HMR_2787 | dodecanoylcarnitine [endoplasmic reticulum] + L-carnitine [cytosol] → dodecanoylcarnitine [cytosol] + L-carnitine [endoplasmic reticulum] | several | - | SLC22A5 | -
(reversible) | dodecanoylcarnitine [cytosol] + L-carnitine [endoplasmic reticulum] → dodecanoylcarnitine [endoplasmic reticulum] + L-carnitine [cytosol] | several | - | SLC22A5 | -
(No1) | CoA [endoplasmic reticulum] + dodecanoylcarnitine [endoplasmic reticulum] + 7.215e-06 prot_P43155 [extracellular] → lauroyl-CoA [endoplasmic reticulum] + L-carnitine [endoplasmic reticulum] | several | - | CRAT | -
(reversible) (No1) | lauroyl-CoA [endoplasmic reticulum] + L-carnitine [endoplasmic reticulum] + 7.215e-06 prot_P43155 [extracellular] → CoA [endoplasmic reticulum] + dodecanoylcarnitine [endoplasmic reticulum] | several | - | CRAT | -
HMR_2825 | L-carnitine [endoplasmic reticulum] + L-oleoylcarnitine [cytosol] → L-carnitine [cytosol] + L-oleoylcarnitine [endoplasmic reticulum] | several | - | SLC22A5 | -
HMR_2789 | L-carnitine [cytosol] + tridecanoylcarnitine [endoplasmic reticulum] → L-carnitine [endoplasmic reticulum] + tridecanoylcarnitine [cytosol] | several | - | SLC22A5 | -
HMR_2829 | (9E)-octadecenoylcarnitine [cytosol] + L-carnitine [endoplasmic reticulum] → (9E)-octadecenoylcarnitine [endoplasmic reticulum] + L-carnitine [cytosol] | several | - | SLC22A5 | -
(No1) | (9E)-octadecenoylcarnitine [endoplasmic reticulum] + CoA [endoplasmic reticulum] + 7.215e-06 prot_P43155 [extracellular] → (9E)-octadecenoyl-CoA [endoplasmic reticulum] + L-carnitine [endoplasmic reticulum] | several | - | CRAT | -
HMR_2833 | (6Z,9Z)-octadecadienoylcarnitine [cytosol] + L-carnitine [endoplasmic reticulum] → (6Z,9Z)-octadecadienoylcarnitine [endoplasmic reticulum] + L-carnitine [cytosol] | several | - | SLC22A5 | -
(No1) | (6Z,9Z)-octadecadienoylcarnitine [endoplasmic reticulum] + CoA [endoplasmic reticulum] + 7.215e-06 prot_P43155 [extracellular] → (6Z,9Z)-octadecadienoyl-CoA [endoplasmic reticulum] + L-carnitine [endoplasmic reticulum] | several | - | CRAT | -
HMR_2845 | (8Z,11Z)-eicosadienoylcarnitine [cytosol] + L-carnitine [endoplasmic reticulum] → (8Z,11Z)-eicosadienoylcarnitine [endoplasmic reticulum] + L-carnitine [cytosol] | several | - | SLC22A5 | -
(reversible) | (8Z,11Z)-eicosadienoylcarnitine [endoplasmic reticulum] + L-carnitine [cytosol] → (8Z,11Z)-eicosadienoylcarnitine [cytosol] + L-carnitine [endoplasmic reticulum] | several | - | SLC22A5 | -
HMR_2847 | (5Z,8Z,11Z)-eicosatrienoylcarnitine [cytosol] + L-carnitine [endoplasmic reticulum] → (5Z,8Z,11Z)-eicosatrienoylcarnitine [endoplasmic reticulum] + L-carnitine [cytosol] | several | - | SLC22A5 | -
(reversible) | (5Z,8Z,11Z)-eicosatrienoylcarnitine [endoplasmic reticulum] + L-carnitine [cytosol] → (5Z,8Z,11Z)-eicosatrienoylcarnitine [cytosol] + L-carnitine [endoplasmic reticulum] | several | - | SLC22A5 | -
HMR 2861 | (6Z,9Z,12Z,15Z)-octadecatetraenoylcarnitine [cytosol] + L-carnitine [endoplasmic reticulum] → (6Z,9Z,12Z,15Z)-octadecatetraenoylcarnitine [endoplasmic reticulum] + L-carnitine [cytosol] | several | - | SLC22A5 | -
(reversible) | (6Z,9Z,12Z,15Z)-octadecatetraenoylcarnitine [endoplasmic reticulum] + L-carnitine [cytosol] → (6Z,9Z,12Z,15Z)-octadecatetraenoylcarnitine [cytosol] + L-carnitine [endoplasmic reticulum] | several | - | SLC22A5 | -
HMR_2863 | (8Z,11Z,14Z,17Z)-eicosatetraenoylcarnitine [cytosol] + L-carnitine [endoplasmic reticulum] → (8Z,11Z,14Z,17Z)-eicosatetraenoylcarnitine [endoplasmic reticulum] + L-carnitine [cytosol] | several | - | SLC22A5 | -
(reversible) | (8Z,11Z,14Z,17Z)-eicosatetraenoylcarnitine [endoplasmic reticulum] + L-carnitine [cytosol] → (8Z,11Z,14Z,17Z)-eicosatetraenoylcarnitine [cytosol] + L-carnitine [endoplasmic reticulum] | several | - | SLC22A5 | -
HMR 2865 | (5Z,8Z,11Z,14Z,17Z)-eicosapentaenoylcarnitine [cytosol] + L-carnitine [endoplasmic reticulum] → (5Z,8Z,11Z,14Z,17Z)-eicosapentaenoylcarnitine [endoplasmic reticulum] + L-carnitine [cytosol] | several | - | SLC22A5 | -
(reversible) | (5Z,8Z,11Z,14Z,17Z)-eicosapentaenoylcarnitine [endoplasmic reticulum] + L-carnitine [cytosol] → (5Z,8Z,11Z,14Z,17Z)-eicosapentaenoylcarnitine [cytosol] + L-carnitine [endoplasmic reticulum] | several | - | SLC22A5 | -
HMR_2867 | (7Z,10Z,13Z,16Z,19Z)-docosapentaenoylcarnitine [cytosol] + L-carnitine [endoplasmic reticulum] → (7Z,10Z,13Z,16Z,19Z)-docosapentaenoylcarnitine [endoplasmic reticulum] + L-carnitine [cytosol] | several | - | SLC22A5 | -
(reversible) | (7Z,10Z,13Z,16Z,19Z)-docosapentaenoylcarnitine [endoplasmic reticulum] + L-carnitine [cytosol] → (7Z,10Z,13Z,16Z,19Z)-docosapentaenoylcarnitine [cytosol] + L-carnitine [endoplasmic reticulum] | several | - | SLC22A5 | -
HMR_2871 | (11Z,14Z,17Z)-eicosatrienoylcarnitine [cytosol] + L-carnitine [endoplasmic reticulum] → (11Z,14Z,17Z)-eicosatrienoylcarnitine [endoplasmic reticulum] + L-carnitine [cytosol] | several | - | SLC22A5 | -
(reversible) | (11Z,14Z,17Z)-eicosatrienoylcarnitine [endoplasmic reticulum] + L-carnitine [cytosol] → (11Z,14Z,17Z)-eicosatrienoylcarnitine [cytosol] + L-carnitine [endoplasmic reticulum] | several | - | SLC22A5 | -
HMR_2873 | 13,16,19-docosatrienoylcarnitine [cytosol] + L-carnitine [endoplasmic reticulum] → 13,16,19-docosatrienoylcarnitine [endoplasmic reticulum] + L-carnitine [cytosol] | several | - | SLC22A5 | -
(reversible) | 13,16,19-docosatrienoylcarnitine [endoplasmic reticulum] + L-carnitine [cytosol] → 13,16,19-docosatrienoylcarnitine [cytosol] + L-carnitine [endoplasmic reticulum] | several | - | SLC22A5 | -
HMR_2875 | 10,13,16,19-docosatetraenoylcarnitine [cytosol] + L-carnitine [endoplasmic reticulum] → 10,13,16,19-docosatetraenoylcarnitine [endoplasmic reticulum] + L-carnitine [cytosol] | several | - | SLC22A5 | -
(reversible) | 10,13,16,19-docosatetraenoylcarnitine [endoplasmic reticulum] + L-carnitine [cytosol] → 10,13,16,19-docosatetraenoylcarnitine [cytosol] + L-carnitine [endoplasmic reticulum] | several | - | SLC22A5 | -
HMR_2878 | 12,15,18,21-tetracosatetraenoylcarnitine [cytosol] + L-carnitine [endoplasmic reticulum] → 12,15,18,21-tetracosatetraenoylcarnitine [endoplasmic reticulum] + L-carnitine [cytosol] | several | - | SLC22A5 | -
(reversible) | 12,15,18,21-tetracosatetraenoylcarnitine [endoplasmic reticulum] + L-carnitine [cytosol] → 12,15,18,21-tetracosatetraenoylcarnitine [cytosol] + L-carnitine [endoplasmic reticulum] | several | - | SLC22A5 | -
HMR_2898 | (4Z,7Z,10Z,13Z,16Z)-docosapentaenoylcarnitine [cytosol] + L-carnitine [endoplasmic reticulum] → (4Z,7Z,10Z,13Z,16Z)-docosapentaenoylcarnitine [endoplasmic reticulum] + L-carnitine [cytosol] | several | - | SLC22A5 | -
(reversible) | (4Z,7Z,10Z,13Z,16Z)-docosapentaenoylcarnitine [endoplasmic reticulum] + L-carnitine [cytosol] → (4Z,7Z,10Z,13Z,16Z)-docosapentaenoylcarnitine [cytosol] + L-carnitine [endoplasmic reticulum] | several | - | SLC22A5 | -
HMR_2902 | (13Z,16Z)-docosadienoylcarnitine [cytosol] + L-carnitine [endoplasmic reticulum] → (13Z,16Z)-docosadienoylcarnitine [endoplasmic reticulum] + L-carnitine [cytosol] | several | - | SLC22A5 | -
(reversible) | (13Z,16Z)-docosadienoylcarnitine [endoplasmic reticulum] + L-carnitine [cytosol] → (13Z,16Z)-docosadienoylcarnitine [cytosol] + L-carnitine [endoplasmic reticulum] | several | - | SLC22A5 | -
HMR_2904 | 10,13,16-docosatrienoylcarnitine [cytosol] + L-carnitine [endoplasmic reticulum] → 10,13,16-docosatrienoylcarnitine [endoplasmic reticulum] + L-carnitine [cytosol] | several | - | SLC22A5 | -
(reversible) | 10,13,16-docosatrienoylcarnitine [endoplasmic reticulum] + L-carnitine [cytosol] → 10,13,16-docosatrienoylcarnitine [cytosol] + L-carnitine [endoplasmic reticulum] | several | - | SLC22A5 | -
HMR_2913 | (15Z)-tetracosenoylcarnitine [cytosol] + L-carnitine [endoplasmic reticulum] → (15Z)-tetracosenoylcarnitine [endoplasmic reticulum] + L-carnitine [cytosol] | several | - | SLC22A5 | -
(reversible) | (15Z)-tetracosenoylcarnitine [endoplasmic reticulum] + L-carnitine [cytosol] → (15Z)-tetracosenoylcarnitine [cytosol] + L-carnitine [endoplasmic reticulum] | several | - | SLC22A5 | -
(reversible) (arm) | (15Z)-tetracosenoylcarnitine + CoA → pmet_HMR_2912_REV | cytosol | - | CPT1A or CPT1B | -
(reversible) (No1) | 0.0057438 prot_P50416 [extracellular] + pmet_HMR_2912_REV [cytosol] → (15Z)-tetracosenoyl-CoA [cytosol] + L-carnitine [cytosol] | several | - | CPT1A | -
(arm) | (15Z)-tetracosenoyl-CoA + L-carnitine → pmet_HMR_2912 | cytosol | - | CPT1A or CPT1B | -
(No1) | 0.0057438 prot_P50416 [extracellular] + pmet_HMR_2912 [cytosol] → (15Z)-tetracosenoylcarnitine [cytosol] + CoA [cytosol] | several | - | CPT1A | -
(No2) | 0.0057438 prot_Q92523 [extracellular] + pmet_HMR_2912 [cytosol] → (15Z)-tetracosenoylcarnitine [cytosol] + CoA [cytosol] | several | - | CPT1B | -
HMR_2791 | L-carnitine [cytosol] + tetradecanoylcarnitine [endoplasmic reticulum] → L-carnitine [endoplasmic reticulum] + tetradecanoylcarnitine [cytosol] | several | - | SLC22A5 | -
HMR_2922 | (9Z,12Z,15Z,18Z,21Z)-tetracosapentaenoylcarnitine [cytosol] + L-carnitine [endoplasmic reticulum] → (9Z,12Z,15Z,18Z,21Z)-tetracosapentaenoylcarnitine [endoplasmic reticulum] + L-carnitine [cytosol] | several | - | SLC22A5 | -
(reversible) | (9Z,12Z,15Z,18Z,21Z)-tetracosapentaenoylcarnitine [endoplasmic reticulum] + L-carnitine [cytosol] → (9Z,12Z,15Z,18Z,21Z)-tetracosapentaenoylcarnitine [cytosol] + L-carnitine [endoplasmic reticulum] | several | - | SLC22A5 | -
(reversible) (arm) | (9Z,12Z,15Z,18Z,21Z)-tetracosapentaenoylcarnitine + CoA → pmet_HMR_2921_REV | cytosol | - | CPT1A or CPT1B | -
(reversible) (No1) | 0.0057438 prot_P50416 [extracellular] + pmet_HMR_2921_REV [cytosol] → (9Z,12Z,15Z,18Z,21Z)-tetracosapentaenoyl-CoA [cytosol] + L-carnitine [cytosol] | several | - | CPT1A | -
(arm) | (9Z,12Z,15Z,18Z,21Z)-tetracosapentaenoyl-CoA + L-carnitine → pmet_HMR_2921 | cytosol | - | CPT1A or CPT1B | -
(No1) | 0.0057438 prot_P50416 [extracellular] + pmet_HMR_2921 [cytosol] → (9Z,12Z,15Z,18Z,21Z)-tetracosapentaenoylcarnitine [cytosol] + CoA [cytosol] | several | - | CPT1A | -
(No2) | 0.0057438 prot_Q92523 [extracellular] + pmet_HMR_2921 [cytosol] → (9Z,12Z,15Z,18Z,21Z)-tetracosapentaenoylcarnitine [cytosol] + CoA [cytosol] | several | - | CPT1B | -
HMR_2793 | L-carnitine [cytosol] + tetradecenoylcarnitine(5) [endoplasmic reticulum] → L-carnitine [endoplasmic reticulum] + tetradecenoylcarnitine(5) [cytosol] | several | - | SLC22A5 | -
HMR_2925 | (9Z,12Z,15Z,18Z)-tetracosatetraenoylcarnitine [cytosol] + L-carnitine [endoplasmic reticulum] → (9Z,12Z,15Z,18Z)-tetracosatetraenoylcarnitine [endoplasmic reticulum] + L-carnitine [cytosol] | several | - | SLC22A5 | -
(reversible) | (9Z,12Z,15Z,18Z)-tetracosatetraenoylcarnitine [endoplasmic reticulum] + L-carnitine [cytosol] → (9Z,12Z,15Z,18Z)-tetracosatetraenoylcarnitine [cytosol] + L-carnitine [endoplasmic reticulum] | several | - | SLC22A5 | -
(reversible) (arm) | (9Z,12Z,15Z,18Z)-tetracosatetraenoylcarnitine + CoA → pmet_HMR_2924_REV | cytosol | - | CPT1A or CPT1B | -
(reversible) (No1) | 0.0057438 prot_P50416 [extracellular] + pmet_HMR_2924_REV [cytosol] → (9Z,12Z,15Z,18Z)-tetracosatetraenoyl-CoA [cytosol] + L-carnitine [cytosol] | several | - | CPT1A | -
(arm) | (9Z,12Z,15Z,18Z)-tetracosatetraenoyl-CoA + L-carnitine → pmet_HMR_2924 | cytosol | - | CPT1A or CPT1B | -
(No1) | 0.0057438 prot_P50416 [extracellular] + pmet_HMR_2924 [cytosol] → (9Z,12Z,15Z,18Z)-tetracosatetraenoylcarnitine [cytosol] + CoA [cytosol] | several | - | CPT1A | -
(No2) | 0.0057438 prot_Q92523 [extracellular] + pmet_HMR_2924 [cytosol] → (9Z,12Z,15Z,18Z)-tetracosatetraenoylcarnitine [cytosol] + CoA [cytosol] | several | - | CPT1B | -
HMR_2795 | L-carnitine [cytosol] + tetradecenoylcarnitine(7) [endoplasmic reticulum] → L-carnitine [endoplasmic reticulum] + tetradecenoylcarnitine(7) [cytosol] | several | - | SLC22A5 | -
HMR_2928 | (6Z,9Z,12Z,15Z,18Z)-tetracosapentaenoylcarnitine [cytosol] + L-carnitine [endoplasmic reticulum] → (6Z,9Z,12Z,15Z,18Z)-tetracosapentaenoylcarnitine [endoplasmic reticulum] + L-carnitine [cytosol] | several | - | SLC22A5 | -
(reversible) | (6Z,9Z,12Z,15Z,18Z)-tetracosapentaenoylcarnitine [endoplasmic reticulum] + L-carnitine [cytosol] → (6Z,9Z,12Z,15Z,18Z)-tetracosapentaenoylcarnitine [cytosol] + L-carnitine [endoplasmic reticulum] | several | - | SLC22A5 | -
(reversible) (arm) | (6Z,9Z,12Z,15Z,18Z)-tetracosapentaenoylcarnitine + CoA → pmet_HMR_2927_REV | cytosol | - | CPT1A or CPT1B | -
(reversible) (No1) | 0.0057438 prot_P50416 [extracellular] + pmet_HMR_2927_REV [cytosol] → (6Z,9Z,12Z,15Z,18Z)-tetracosapentaenoyl-CoA [cytosol] + L-carnitine [cytosol] | several | - | CPT1A | -
(arm) | (6Z,9Z,12Z,15Z,18Z)-tetracosapentaenoyl-CoA + L-carnitine → pmet_HMR_2927 | cytosol | - | CPT1A or CPT1B | -
(No1) | 0.0057438 prot_P50416 [extracellular] + pmet_HMR_2927 [cytosol] → (6Z,9Z,12Z,15Z,18Z)-tetracosapentaenoylcarnitine [cytosol] + CoA [cytosol] | several | - | CPT1A | -
(No2) | 0.0057438 prot_Q92523 [extracellular] + pmet_HMR_2927 [cytosol] → (6Z,9Z,12Z,15Z,18Z)-tetracosapentaenoylcarnitine [cytosol] + CoA [cytosol] | several | - | CPT1B | -
HMR_2797 | L-carnitine [cytosol] + tetradecenoylcarnitine(9) [endoplasmic reticulum] → L-carnitine [endoplasmic reticulum] + tetradecenoylcarnitine(9) [cytosol] | several | - | SLC22A5 | -
HMR_2931 | (6Z,9Z,12Z,15Z,18Z,21Z)-tetracosahexaenoylcarnitine [cytosol] + L-carnitine [endoplasmic reticulum] → (6Z,9Z,12Z,15Z,18Z,21Z)-tetracosahexaenoylcarnitine [endoplasmic reticulum] + L-carnitine [cytosol] | several | - | SLC22A5 | -
(reversible) | (6Z,9Z,12Z,15Z,18Z,21Z)-tetracosahexaenoylcarnitine [endoplasmic reticulum] + L-carnitine [cytosol] → (6Z,9Z,12Z,15Z,18Z,21Z)-tetracosahexaenoylcarnitine [cytosol] + L-carnitine [endoplasmic reticulum] | several | - | SLC22A5 | -
(reversible) (arm) | (6Z,9Z,12Z,15Z,18Z,21Z)-tetracosahexaenoylcarnitine + CoA → pmet_HMR_2930_REV | cytosol | - | CPT1A or CPT1B | -
(reversible) (No1) | 0.0057438 prot_P50416 [extracellular] + pmet_HMR_2930_REV [cytosol] → (6Z,9Z,12Z,15Z,18Z,21Z)-tetracosahexaenoyl-CoA [cytosol] + L-carnitine [cytosol] | several | - | CPT1A | -
(arm) | (6Z,9Z,12Z,15Z,18Z,21Z)-tetracosahexaenoyl-CoA + L-carnitine → pmet_HMR_2930 | cytosol | - | CPT1A or CPT1B | -
(No1) | 0.0057438 prot_P50416 [extracellular] + pmet_HMR_2930 [cytosol] → (6Z,9Z,12Z,15Z,18Z,21Z)-tetracosahexaenoylcarnitine [cytosol] + CoA [cytosol] | several | - | CPT1A | -
(No2) | 0.0057438 prot_Q92523 [extracellular] + pmet_HMR_2930 [cytosol] → (6Z,9Z,12Z,15Z,18Z,21Z)-tetracosahexaenoylcarnitine [cytosol] + CoA [cytosol] | several | - | CPT1B | -
HMR_2799 | L-carnitine [cytosol] + pentadecanoylcarnitine [endoplasmic reticulum] → L-carnitine [endoplasmic reticulum] + pentadecanoylcarnitine [cytosol] | several | - | SLC22A5 | -
(reversible) | L-carnitine [endoplasmic reticulum] + tridecanoylcarnitine [cytosol] → L-carnitine [cytosol] + tridecanoylcarnitine [endoplasmic reticulum] | several | - | SLC22A5 | -
HMR_2801 | L-carnitine [cytosol] + L-palmitoylcarnitine [endoplasmic reticulum] → L-carnitine [endoplasmic reticulum] + L-palmitoylcarnitine [cytosol] | several | - | SLC22A5 | -
(reversible) | L-carnitine [endoplasmic reticulum] + tetradecanoylcarnitine [cytosol] → L-carnitine [cytosol] + tetradecanoylcarnitine [endoplasmic reticulum] | several | - | SLC22A5 | -
HMR_2805 | hexadecenoylcarnitine(9) [endoplasmic reticulum] + L-carnitine [cytosol] → hexadecenoylcarnitine(9) [cytosol] + L-carnitine [endoplasmic reticulum] | several | - | SLC22A5 | -
(reversible) | hexadecenoylcarnitine(9) [cytosol] + L-carnitine [endoplasmic reticulum] → hexadecenoylcarnitine(9) [endoplasmic reticulum] + L-carnitine [cytosol] | several | - | SLC22A5 | -
(reversible) (No1) | CoA [endoplasmic reticulum] + hexadecenoylcarnitine(9) [endoplasmic reticulum] + 7.215e-06 prot_P43155 [extracellular] → 7-hexadecenoyl-CoA [endoplasmic reticulum] + L-carnitine [endoplasmic reticulum] | several | - | CRAT | -
(No1) | 7-hexadecenoyl-CoA [endoplasmic reticulum] + L-carnitine [endoplasmic reticulum] + 7.215e-06 prot_P43155 [extracellular] → CoA [endoplasmic reticulum] + hexadecenoylcarnitine(9) [endoplasmic reticulum] | several | - | CRAT | -
(reversible) | L-carnitine [endoplasmic reticulum] + tetradecenoylcarnitine(5) [cytosol] → L-carnitine [cytosol] + tetradecenoylcarnitine(5) [endoplasmic reticulum] | several | - | SLC22A5 | -
HMR_2807 | L-carnitine [cytosol] + palmitoleoyl-carnitine [endoplasmic reticulum] → L-carnitine [endoplasmic reticulum] + palmitoleoyl-carnitine [cytosol] | several | - | SLC22A5 | -
(reversible) | L-carnitine [endoplasmic reticulum] + tetradecenoylcarnitine(7) [cytosol] → L-carnitine [cytosol] + tetradecenoylcarnitine(7) [endoplasmic reticulum] | several | - | SLC22A5 | -
HMR_2811 | heptadecanoylcarnitine [endoplasmic reticulum] + L-carnitine [cytosol] → heptadecanoylcarnitine [cytosol] + L-carnitine [endoplasmic reticulum] | several | - | SLC22A5 | -
(reversible) | heptadecanoylcarnitine [cytosol] + L-carnitine [endoplasmic reticulum] → heptadecanoylcarnitine [endoplasmic reticulum] + L-carnitine [cytosol] | several | - | SLC22A5 | -
(No1) | CoA [endoplasmic reticulum] + heptadecanoylcarnitine [endoplasmic reticulum] + 7.215e-06 prot_P43155 [extracellular] → heptadecanoyl-CoA [endoplasmic reticulum] + L-carnitine [endoplasmic reticulum] | several | - | CRAT | -
(reversible) (No1) | heptadecanoyl-CoA [endoplasmic reticulum] + L-carnitine [endoplasmic reticulum] + 7.215e-06 prot_P43155 [extracellular] → CoA [endoplasmic reticulum] + heptadecanoylcarnitine [endoplasmic reticulum] | several | - | CRAT | -
(reversible) | L-carnitine [endoplasmic reticulum] + tetradecenoylcarnitine(9) [cytosol] → L-carnitine [cytosol] + tetradecenoylcarnitine(9) [endoplasmic reticulum] | several | - | SLC22A5 | -
HMR_2813 | heptadecenoylcarnitine(7) [endoplasmic reticulum] + L-carnitine [cytosol] → heptadecenoylcarnitine(7) [cytosol] + L-carnitine [endoplasmic reticulum] | several | - | SLC22A5 | -
(reversible) | heptadecenoylcarnitine(7) [cytosol] + L-carnitine [endoplasmic reticulum] → heptadecenoylcarnitine(7) [endoplasmic reticulum] + L-carnitine [cytosol] | several | - | SLC22A5 | -
(reversible) (No1) | CoA [endoplasmic reticulum] + heptadecenoylcarnitine(7) [endoplasmic reticulum] + 7.215e-06 prot_P43155 [extracellular] → (10Z)-heptadecenoyl-CoA [endoplasmic reticulum] + L-carnitine [endoplasmic reticulum] | several | - | CRAT | -
(No1) | (10Z)-heptadecenoyl-CoA [endoplasmic reticulum] + L-carnitine [endoplasmic reticulum] + 7.215e-06 prot_P43155 [extracellular] → CoA [endoplasmic reticulum] + heptadecenoylcarnitine(7) [endoplasmic reticulum] | several | - | CRAT | -
(reversible) | L-carnitine [endoplasmic reticulum] + pentadecanoylcarnitine [cytosol] → L-carnitine [cytosol] + pentadecanoylcarnitine [endoplasmic reticulum] | several | - | SLC22A5 | -
HMR_2815 | heptadecenoylcarnitine(8) [endoplasmic reticulum] + L-carnitine [cytosol] → heptadecenoylcarnitine(8) [cytosol] + L-carnitine [endoplasmic reticulum] | several | - | SLC22A5 | -
(reversible) | heptadecenoylcarnitine(8) [cytosol] + L-carnitine [endoplasmic reticulum] → heptadecenoylcarnitine(8) [endoplasmic reticulum] + L-carnitine [cytosol] | several | - | SLC22A5 | -
(reversible) (No1) | CoA [endoplasmic reticulum] + heptadecenoylcarnitine(8) [endoplasmic reticulum] + 7.215e-06 prot_P43155 [extracellular] → 9-heptadecenoyl-CoA [endoplasmic reticulum] + L-carnitine [endoplasmic reticulum] | several | - | CRAT | -
(No1) | 9-heptadecenoyl-CoA [endoplasmic reticulum] + L-carnitine [endoplasmic reticulum] + 7.215e-06 prot_P43155 [extracellular] → CoA [endoplasmic reticulum] + heptadecenoylcarnitine(8) [endoplasmic reticulum] | several | - | CRAT | -
(reversible) | L-carnitine [endoplasmic reticulum] + L-palmitoylcarnitine [cytosol] → L-carnitine [cytosol] + L-palmitoylcarnitine [endoplasmic reticulum] | several | - | SLC22A5 | -
HMR 2817 | L-carnitine [cytosol] + stearoylcarnitine [endoplasmic reticulum] → L-carnitine [endoplasmic reticulum] + stearoylcarnitine [cytosol] | several | - | SLC22A5 | -
(reversible) | L-carnitine [endoplasmic reticulum] + palmitoleoyl-carnitine [cytosol] → L-carnitine [cytosol] + palmitoleoyl-carnitine [endoplasmic reticulum] | several | - | SLC22A5 | -
HMR 2821 | L-carnitine [cytosol] + octadecenoylcarnitine(5) [endoplasmic reticulum] → L-carnitine [endoplasmic reticulum] + octadecenoylcarnitine(5) [cytosol] | several | - | SLC22A5 | -
(reversible) | L-carnitine [endoplasmic reticulum] + stearoylcarnitine [cytosol] → L-carnitine [cytosol] + stearoylcarnitine [endoplasmic reticulum] | several | - | SLC22A5 | -
HMR_2823 | L-carnitine [cytosol] + octadecenoylcarnitine(7) [endoplasmic reticulum] → L-carnitine [endoplasmic reticulum] + octadecenoylcarnitine(7) [cytosol] | several | - | SLC22A5 | -
(reversible) | L-carnitine [endoplasmic reticulum] + octadecenoylcarnitine(5) [cytosol] → L-carnitine [cytosol] + octadecenoylcarnitine(5) [endoplasmic reticulum] | several | - | SLC22A5 | -
HMR_2831 | L-carnitine [cytosol] + octadecenoylcarnitine(11) [endoplasmic reticulum] → L-carnitine [endoplasmic reticulum] + octadecenoylcarnitine(11) [cytosol] | several | - | SLC22A5 | -
(reversible) | L-carnitine [endoplasmic reticulum] + octadecenoylcarnitine(7) [cytosol] → L-carnitine [cytosol] + octadecenoylcarnitine(7) [endoplasmic reticulum] | several | - | SLC22A5 | -
HMR_2835 | L-carnitine [cytosol] + nonadecanoylcarnitine [endoplasmic reticulum] → L-carnitine [endoplasmic reticulum] + nonadecanoylcarnitine [cytosol] | several | - | SLC22A5 | -
(reversible) | L-carnitine [endoplasmic reticulum] + octadecenoylcarnitine(11) [cytosol] → L-carnitine [cytosol] + octadecenoylcarnitine(11) [endoplasmic reticulum] | several | - | SLC22A5 | -
HMR_2837 | eicosanoylcarnitine [endoplasmic reticulum] + L-carnitine [cytosol] → eicosanoylcarnitine [cytosol] + L-carnitine [endoplasmic reticulum] | several | - | SLC22A5 | -
(reversible) | eicosanoylcarnitine [cytosol] + L-carnitine [endoplasmic reticulum] → eicosanoylcarnitine [endoplasmic reticulum] + L-carnitine [cytosol] | several | - | SLC22A5 | -
(No1) | CoA [endoplasmic reticulum] + eicosanoylcarnitine [endoplasmic reticulum] + 7.215e-06 prot_P43155 [extracellular] → eicosanoyl-CoA [endoplasmic reticulum] + L-carnitine [endoplasmic reticulum] | several | - | CRAT | -
(reversible) (No1) | eicosanoyl-CoA [endoplasmic reticulum] + L-carnitine [endoplasmic reticulum] + 7.215e-06 prot_P43155 [extracellular] → CoA [endoplasmic reticulum] + eicosanoylcarnitine [endoplasmic reticulum] | several | - | CRAT | -
(reversible) | L-carnitine [endoplasmic reticulum] + nonadecanoylcarnitine [cytosol] → L-carnitine [cytosol] + nonadecanoylcarnitine [endoplasmic reticulum] | several | - | SLC22A5 | -
HMR_2839 | eicosenoylcarnitine(9) [endoplasmic reticulum] + L-carnitine [cytosol] → eicosenoylcarnitine(9) [cytosol] + L-carnitine [endoplasmic reticulum] | several | - | SLC22A5 | -
(reversible) | eicosenoylcarnitine(9) [cytosol] + L-carnitine [endoplasmic reticulum] → eicosenoylcarnitine(9) [endoplasmic reticulum] + L-carnitine [cytosol] | several | - | SLC22A5 | -
(reversible) (No1) | CoA [endoplasmic reticulum] + eicosenoylcarnitine(9) [endoplasmic reticulum] + 7.215e-06 prot_P43155 [extracellular] → (11Z)-eicosenoyl-CoA [endoplasmic reticulum] + L-carnitine [endoplasmic reticulum] | several | - | CRAT | -
(No1) | (11Z)-eicosenoyl-CoA [endoplasmic reticulum] + L-carnitine [endoplasmic reticulum] + 7.215e-06 prot_P43155 [extracellular] → CoA [endoplasmic reticulum] + eicosenoylcarnitine(9) [endoplasmic reticulum] | several | - | CRAT | -
(reversible) | eicosenoylcarnitine(11) [cytosol] + L-carnitine [endoplasmic reticulum] → eicosenoylcarnitine(11) [endoplasmic reticulum] + L-carnitine [cytosol] | several | - | SLC22A5 | -
HMR_2841 | eicosenoylcarnitine(11) [endoplasmic reticulum] + L-carnitine [cytosol] → eicosenoylcarnitine(11) [cytosol] + L-carnitine [endoplasmic reticulum] | several | - | SLC22A5 | -
(reversible) | eicosenoylcarnitine(7) [cytosol] + L-carnitine [endoplasmic reticulum] → eicosenoylcarnitine(7) [endoplasmic reticulum] + L-carnitine [cytosol] | several | - | SLC22A5 | -
HMR_2843 | eicosenoylcarnitine(7) [endoplasmic reticulum] + L-carnitine [cytosol] → eicosenoylcarnitine(7) [cytosol] + L-carnitine [endoplasmic reticulum] | several | - | SLC22A5 | -
(reversible) | heneicosanoylcarnitine [cytosol] + L-carnitine [endoplasmic reticulum] → heneicosanoylcarnitine [endoplasmic reticulum] + L-carnitine [cytosol] | several | - | SLC22A5 | -
HMR_2849 | heneicosanoylcarnitine [endoplasmic reticulum] + L-carnitine [cytosol] → heneicosanoylcarnitine [cytosol] + L-carnitine [endoplasmic reticulum] | several | - | SLC22A5 | -
(reversible) | docosanoylcarnitine [cytosol] + L-carnitine [endoplasmic reticulum] → docosanoylcarnitine [endoplasmic reticulum] + L-carnitine [cytosol] | several | - | SLC22A5 | -
HMR 2851 | docosanoylcarnitine [endoplasmic reticulum] + L-carnitine [cytosol] → docosanoylcarnitine [cytosol] + L-carnitine [endoplasmic reticulum] | several | - | SLC22A5 | -
(reversible) | docosenoylcarnitine [cytosol] + L-carnitine [endoplasmic reticulum] → docosenoylcarnitine [endoplasmic reticulum] + L-carnitine [cytosol] | several | - | SLC22A5 | -
HMR_2853 | docosenoylcarnitine [endoplasmic reticulum] + L-carnitine [cytosol] → docosenoylcarnitine [cytosol] + L-carnitine [endoplasmic reticulum] | several | - | SLC22A5 | -
(reversible) | docosenoylcarnitine(11) [cytosol] + L-carnitine [endoplasmic reticulum] → docosenoylcarnitine(11) [endoplasmic reticulum] + L-carnitine [cytosol] | several | - | SLC22A5 | -
HMR_2855 | docosenoylcarnitine(11) [endoplasmic reticulum] + L-carnitine [cytosol] → docosenoylcarnitine(11) [cytosol] + L-carnitine [endoplasmic reticulum] | several | - | SLC22A5 | -
(reversible) | L-carnitine [endoplasmic reticulum] + octadecatrienoylcarnitine [cytosol] → L-carnitine [cytosol] + octadecatrienoylcarnitine [endoplasmic reticulum] | several | - | SLC22A5 | -
HMR 2857 | L-carnitine [cytosol] + octadecatrienoylcarnitine [endoplasmic reticulum] → L-carnitine [endoplasmic reticulum] + octadecatrienoylcarnitine [cytosol] | several | - | SLC22A5 | -
(reversible) | docosahexaenoylcarnitine [cytosol] + L-carnitine [endoplasmic reticulum] → docosahexaenoylcarnitine [endoplasmic reticulum] + L-carnitine [cytosol] | several | - | SLC22A5 | -
HMR_2869 | docosahexaenoylcarnitine [endoplasmic reticulum] + L-carnitine [cytosol] → docosahexaenoylcarnitine [cytosol] + L-carnitine [endoplasmic reticulum] | several | - | SLC22A5 | -
(reversible) | L-carnitine [endoplasmic reticulum] + linoleic-carnitine [cytosol] → L-carnitine [cytosol] + linoleic-carnitine [endoplasmic reticulum] | several | - | SLC22A5 | -
HMR_2880 | L-carnitine [cytosol] + linoleic-carnitine [endoplasmic reticulum] → L-carnitine [endoplasmic reticulum] + linoleic-carnitine [cytosol] | several | - | SLC22A5 | -
(reversible) | gamma-linolenoylcarnitine [cytosol] + L-carnitine [endoplasmic reticulum] → gamma-linolenoylcarnitine [endoplasmic reticulum] + L-carnitine [cytosol] | several | - | SLC22A5 | -
HMR 2884 | gamma-linolenoylcarnitine [endoplasmic reticulum] + L-carnitine [cytosol] → gamma-linolenoylcarnitine [cytosol] + L-carnitine [endoplasmic reticulum] | several | - | SLC22A5 | -
(reversible) | eicosatrienoylcarnitine [cytosol] + L-carnitine [endoplasmic reticulum] → eicosatrienoylcarnitine [endoplasmic reticulum] + L-carnitine [cytosol] | several | - | SLC22A5 | -
HMR 2888 | eicosatrienoylcarnitine [endoplasmic reticulum] + L-carnitine [cytosol] → eicosatrienoylcarnitine [cytosol] + L-carnitine [endoplasmic reticulum] | several | - | SLC22A5 | -
(reversible) | arachidonyl-carnitine [cytosol] + L-carnitine [endoplasmic reticulum] → arachidonyl-carnitine [endoplasmic reticulum] + L-carnitine [cytosol] | several | - | SLC22A5 | -
HMR_2892 | arachidonyl-carnitine [endoplasmic reticulum] + L-carnitine [cytosol] → arachidonyl-carnitine [cytosol] + L-carnitine [endoplasmic reticulum] | several | - | SLC22A5 | -
(reversible) | L-carnitine [endoplasmic reticulum] + ocosatetraenoylcarnitine [cytosol] → L-carnitine [cytosol] + ocosatetraenoylcarnitine [endoplasmic reticulum] | several | - | SLC22A5 | -
HMR_2896 | L-carnitine [cytosol] + ocosatetraenoylcarnitine [endoplasmic reticulum] → L-carnitine [endoplasmic reticulum] + ocosatetraenoylcarnitine [cytosol] | several | - | SLC22A5 | -
(reversible) | eicosadienoylcarnitine [cytosol] + L-carnitine [endoplasmic reticulum] → eicosadienoylcarnitine [endoplasmic reticulum] + L-carnitine [cytosol] | several | - | SLC22A5 | -
HMR_2900 | eicosadienoylcarnitine [endoplasmic reticulum] + L-carnitine [cytosol] → eicosadienoylcarnitine [cytosol] + L-carnitine [endoplasmic reticulum] | several | - | SLC22A5 | -
(reversible) | L-carnitine [endoplasmic reticulum] + tricosanoylcarnitine [cytosol] → L-carnitine [cytosol] + tricosanoylcarnitine [endoplasmic reticulum] | several | - | SLC22A5 | -
HMR_2907 | L-carnitine [cytosol] + tricosanoylcarnitine [endoplasmic reticulum] → L-carnitine [endoplasmic reticulum] + tricosanoylcarnitine [cytosol] | several | - | SLC22A5 | -
(reversible) | L-carnitine [endoplasmic reticulum] + tetracosanoylcarnitine [cytosol] → L-carnitine [cytosol] + tetracosanoylcarnitine [endoplasmic reticulum] | several | - | SLC22A5 | -
HMR_2910 | L-carnitine [cytosol] + tetracosanoylcarnitine [endoplasmic reticulum] → L-carnitine [endoplasmic reticulum] + tetracosanoylcarnitine [cytosol] | several | - | SLC22A5 | -
(reversible) | hexacosanoylcarnitine [cytosol] + L-carnitine [endoplasmic reticulum] → hexacosanoylcarnitine [endoplasmic reticulum] + L-carnitine [cytosol] | several | - | SLC22A5 | -
HMR_2916 | hexacosanoylcarnitine [endoplasmic reticulum] + L-carnitine [cytosol] → hexacosanoylcarnitine [cytosol] + L-carnitine [endoplasmic reticulum] | several | - | SLC22A5 | -

Subsystem: Carnitine shuttle (endoplasmic reticular)